Organism: Bradyrhizobium neotropicale. Proteins placed by automatic annotation (unreviewed entries).

Sub-pathway: D-ribose 5-phosphate from beta-D-ribopyranose
Step 2 of 2: ribokinase (EC 2.7.1.15). Genes: rbsK (AXW67_31965, A0A176YIT9), rbsK (AXW67_24360, A0A176YVS4), rbsK (AXW67_04130, A0A176ZEP5)
  D-ribose + ATP = D-ribose 5-phosphate + ADP + H(+) [RHEA:13697]

Pathway: D-ribose degradation (carbohydrate metabolism) in Bradyrhizobium neotropicale.
